Pathway: Glycosphingolipid biosynthesis - globo and isoglobo series - Leptidea sinapis (Wood White)
KEGG pathway lsin00603
Organism: Leptidea sinapis (Wood White) (Eukaryotes > Animals > Insects > Lepidoptera)
Genes are placed on KEGG's reference pathway by orthology. The organism may not use every step.
Class: Metabolism > Glycan biosynthesis and metabolism

Reactions:
Lactosylceramide => Globotriaosylceramide. UDP-D-galactose + Lactosylceramide <=> UDP + Globotriaosylceramide (R05960, EC 2.4.1.228). Catalysed by lactosylceramide 4-alpha-galactosyltransferase: 126978257.
Globoside => Globotriaosylceramide. H2O + Globoside <=> N-Acetyl-D-galactosamine + Globotriaosylceramide (R05963, EC 3.2.1.52). Catalysed by hexosaminidase: Hexo1 (126971773), Hexo2 (126972445), 126977952.
Forssman antigen => Globoside. H2O + Forssman antigen <=> N-Acetyl-D-galactosamine + Globoside (R05966, EC 3.2.1.49). Catalysed by alpha-N-acetylgalactosaminidase: 126970994.
Globoside => IV4-alpha-Gal-Gb4Cer. UDP-D-galactose + Globoside <=> UDP + IV4-alpha-Gal-Gb4Cer (R11376, EC 2.4.1.228). Catalysed by lactosylceramide 4-alpha-galactosyltransferase: 126978257.
NORint => NOR2 antigen. UDP-D-galactose + NORint <=> UDP + NOR2 antigen (R11377, EC 2.4.1.228). Catalysed by lactosylceramide 4-alpha-galactosyltransferase: 126978257.
